Organism: Phialophora macrospora. Proteins placed by automatic annotation (unreviewed entries).

Other members. Genes: PV04_04648 (A0A0D2G9U3)

Pathway: 7,8-dihydroneopterin triphosphate biosynthesis (cofactor biosynthesis) in Phialophora macrospora.
